A KEGG organism pathway
Organism: Segatella copri (Prokaryotes > Bacteria > Bacteroidota > Segatella)
The steps and any description are KEGG's general ones. This genome's genes are matched to them by orthology.
Only part of this genome's gene assignments is listed here.

## Reactions
  L-Glutamate <=> Ammonia. L-Glutamate + NADP+ + H2O <=> 2-Oxoglutarate + Ammonia + NADPH + H+ (R00248, EC 1.4.1.13, 1.4.1.4). Catalysed by glutamate dehydrogenase (NADP+): LK433_07570; glutamate synthase (NADPH) large chain: gltB (LK433_05010).
  L-Glutamine => L-Glutamate. 2 L-Glutamate + NADP+ <=> L-Glutamine + 2-Oxoglutarate + NADPH + H+ (R00114, EC 1.4.1.13). Catalysed by glutamate synthase (NADPH) large chain: gltB.

This pathway is Nitrogen metabolism - Segatella copri.
KEGG pathway pcoi00910
Class: Metabolism > Energy metabolism
